Protein sumoylation in Aphanomyces stellatus

Class: Protein modification. Proteins placed by automatic annotation (unreviewed entries).

Other members. Genes: Aste57867_2671 (ASTE57867_2671, A0A485K826), Aste57867_14887 (ASTE57867_14887, A0A485L1V2), Aste57867_23638 (ASTE57867_23638, A0A485LNC0)
